Spermidine biosynthesis in Exiguobacterium sp. AT1b

Class: Amine and polyamine biosynthesis. Proteins placed by automatic annotation (unreviewed entries).

Sub-pathway: spermidine from putrescine
Step 1 of 1: spermidine synthase (EC 2.5.1.16). Genes: speE (EAT1b_1383, C4KYZ7)
  S-adenosyl 3-(methylsulfanyl)propylamine + putrescine = S-methyl-5'-thioadenosine + spermidine + H(+) [RHEA:12721]
